Organism: Arabidopsis thaliana
Source: MapMan bin assignment (PLAZA 5.0)

Genes assigned to this bin (3):
- HAE (Leucine-rich receptor-like protein kinase family protein)
- HSL1
- HSL2 (HAESA-like 2)

MapMan bin: Phytohormone action > signalling peptides > NCRP (non-cysteine-rich-peptide) category > IDL-peptide activity > IDA/IDL-peptide receptor (HAESA)
Identifier: 11.10.1.5.2
Parent bin: Phytohormone action > signalling peptides > NCRP (non-cysteine-rich-peptide) category > IDL-peptide activity
